# Secondary metabolism > terpenoids > carotenoid biosynthesis > apocarotenoids > class-CCD1 carotenoid cleavage dioxygenase

Organism: Lonicera japonica
Source: MapMan bin assignment (PLAZA 5.0)

Genes assigned to this bin (2):
- Lj7C571T11
- Lj9C633G15

Identifier: 9.1.6.3.1
Parent bin: Secondary metabolism > terpenoids > carotenoid biosynthesis > apocarotenoids
